L-cysteine biosynthesis in Massilia psychrophila

Class: Amino-acid biosynthesis. Proteins placed by automatic annotation (unreviewed entries).

Sub-pathway: L-cysteine from L-serine
Step 2 of 2: cysteine synthase (EC 2.5.1.47). Genes: CR103_03350 (A0A2G8T565), cysK (CR103_00990, A0A2G8T6H0)
  O-acetyl-L-serine + hydrogen sulfide = L-cysteine + acetate [RHEA:14829]
